# Histidine metabolism - Mycolicibacterium smegmatis MC2 155
KEGG pathway msg00340
Organism: Mycolicibacterium smegmatis MC2 155 (Prokaryotes > Bacteria > Actinomycetota > Mycolicibacterium)
Genes are placed on KEGG's reference pathway by orthology. The organism may not use every step.
Class: Metabolism > Amino acid metabolism

Histidine biosynthesis, PRPP => histidine (module M00026, complete in this genome)
1) 5-Phospho-alpha-D-ribose 1-diphosphate <=> 1-(5-Phospho-D-ribosyl)-ATP. 1-(5-Phospho-D-ribosyl)-ATP + Diphosphate <=> ATP + 5-Phospho-alpha-D-ribose 1-diphosphate (R01071, EC 2.4.2.17). Catalysed by ATP phosphoribosyltransferase: hisG (MSMEI_4082).
2) 1-(5-Phospho-D-ribosyl)-ATP => Phosphoribosyl-AMP. 1-(5-Phospho-D-ribosyl)-ATP + H2O <=> Phosphoribosyl-AMP + Diphosphate (R04035, EC 3.6.1.31). Catalysed by phosphoribosyl-ATP pyrophosphohydrolase: hisE (MSMEI_4083).
3) Phosphoribosyl-AMP => 5-(5-Phospho-D-ribosylaminoformimino)-1-(5-phosphoribosyl)-imidazole-4-carboxamide. Phosphoribosyl-AMP + H2O <=> 5-(5-Phospho-D-ribosylaminoformimino)-1-(5-phosphoribosyl)-imidazole-4-carboxamide (R04037, EC 3.5.4.19). Catalysed by phosphoribosyl-AMP cyclohydrolase: hisI (MSMEI_3130).
4) 5-(5-Phospho-D-ribosylaminoformimino)-1-(5-phosphoribosyl)-imidazole-4-carboxamide <=> N-(5'-Phospho-D-1'-ribulosylformimino)-5-amino-1-(5''-phospho-D-ribosyl)-4-imidazolecarboxamide (R04640, EC 5.3.1.16). Catalysed by phosphoribosyl isomerase A: MSMEI_3127.
5) N-(5'-Phospho-D-1'-ribulosylformimino)-5-amino-1-(5''-phospho-D-ribosyl)-4-imidazolecarboxamide => D-erythro-1-(Imidazol-4-yl)glycerol 3-phosphate. N-(5'-Phospho-D-1'-ribulosylformimino)-5-amino-1-(5''-phospho-D-ribosyl)-4-imidazolecarboxamide + L-Glutamine <=> D-erythro-1-(Imidazol-4-yl)glycerol 3-phosphate + 1-(5'-Phosphoribosyl)-5-amino-4-imidazolecarboxamide + L-Glutamate (R04558, EC 4.3.2.10). Catalysed by imidazole glycerol-phosphate synthase subunit HisF: MSMEI_3129; imidazole glycerol-phosphate synthase subunit HisH: hisH (MSMEI_3126).
6) D-erythro-1-(Imidazol-4-yl)glycerol 3-phosphate => 3-(Imidazol-4-yl)-2-oxopropyl phosphate. D-erythro-1-(Imidazol-4-yl)glycerol 3-phosphate <=> 3-(Imidazol-4-yl)-2-oxopropyl phosphate + H2O (R03457, EC 4.2.1.19). Catalysed by imidazoleglycerol-phosphate dehydratase: hisB (MSMEI_3125).
7) 3-(Imidazol-4-yl)-2-oxopropyl phosphate <=> L-Histidinol phosphate. L-Histidinol phosphate + 2-Oxoglutarate <=> 3-(Imidazol-4-yl)-2-oxopropyl phosphate + L-Glutamate (R03243, EC 2.6.1.9). Catalysed by histidinol-phosphate aminotransferase: pat (MSMEI_1455), hisC (MSMEI_3124), pat (MSMEI_6185).
8) L-Histidinol phosphate => L-Histidinol. L-Histidinol phosphate + H2O <=> L-Histidinol + Orthophosphate (R03013, EC 3.1.3.15). Catalysed by histidinol-phosphatase: MSMEI_2037.
9) L-Histidinol => L-Histidinal. L-Histidinol + NAD+ <=> L-Histidinal + NADH + H+ (R03012, EC 1.1.1.23). Catalysed by histidinol dehydrogenase: hisD (MSMEI_3123).
10) L-Histidinal => L-Histidine. L-Histidinal + H2O + NAD+ <=> L-Histidine + NADH + H+ (R01163, EC 1.1.1.23). Catalysed by histidinol dehydrogenase: hisD.

Ergothioneine biosynthesis, bacteria, histidine => ergothioneine (module M01062, complete in this genome)
1) L-Glutamate + L-Cysteine => gamma-L-Glutamyl-L-cysteine. ATP + L-Glutamate + L-Cysteine <=> ADP + Orthophosphate + gamma-L-Glutamyl-L-cysteine (R00894, EC 6.3.2.2). Catalysed by glutamate---cysteine ligase: gshA (MSMEI_6089).
2) New starting compound: L-Histidine => Hercynine. L-Histidine + 3 S-Adenosyl-L-methionine + H+ <=> Hercynine + 3 S-Adenosyl-L-homocysteine (R01169, EC 2.1.1.44). Catalysed by L-histidine Nalpha-methyltransferase: MSMEI_6086.
3) gamma-L-Glutamyl-L-cysteine + Hercynine => gamma-L-Glutamyl-S-(hercyn-2-yl)-L-cysteine S-oxide. Hercynine + gamma-L-Glutamyl-L-cysteine + Oxygen <=> gamma-L-Glutamyl-S-(hercyn-2-yl)-L-cysteine S-oxide + H2O (R11013, EC 1.14.99.50). Catalysed by gamma-glutamyl hercynylcysteine S-oxide synthase: MSMEI_6088.
4) gamma-L-Glutamyl-S-(hercyn-2-yl)-L-cysteine S-oxide => S-(Hercyn-2-yl)-L-cysteine S-oxide. gamma-L-Glutamyl-S-(hercyn-2-yl)-L-cysteine S-oxide + H2O <=> S-(Hercyn-2-yl)-L-cysteine S-oxide + L-Glutamate (R11021, EC 3.5.1.118). Catalysed by gamma-glutamyl hercynylcysteine S-oxide hydrolase: MSMEI_6087.
5) S-(Hercyn-2-yl)-L-cysteine S-oxide => Ergothioneine. S-(Hercyn-2-yl)-L-cysteine S-oxide + Reduced acceptor <=> Ergothioneine + Pyruvate + Ammonia + Acceptor (R11023, EC 4.4.1.36). Catalysed by hercynylcysteine S-oxide lyase: MSMEI_6085.

Histidine degradation, histidine => N-formiminoglutamate => glutamate (module M00045, partly present)
1) L-Histidine => Urocanate. L-Histidine <=> Urocanate + Ammonia (R01168, EC 4.3.1.3). Catalysed by histidine ammonia-lyase: MSMEI_1152.
2) Urocanate => 4-Imidazolone-5-propanoate. 4-Imidazolone-5-propanoate <=> Urocanate + H2O (R02914, EC 4.2.1.49). Catalysed by urocanate hydratase: MSMEI_1148.
3) 4-Imidazolone-5-propanoate => N-Formimino-L-glutamate. 4-Imidazolone-5-propanoate + H2O <=> N-Formimino-L-glutamate (R02288, EC 3.5.2.7). Catalysed by imidazolonepropionase: MSMEI_1151.
4) N-Formimino-L-glutamate => N-Formyl-L-glutamate. Reaction R02286. No gene is listed for this step.
5) N-Formyl-L-glutamate => L-Glutamate. Reaction R00525. No gene is listed for this step.

Further reactions
* Imidazole-4-acetaldehyde => Imidazole-4-acetate. Imidazole-4-acetaldehyde + NAD+ + H2O <=> Imidazole-4-acetate + NADH + H+ (R04065, EC 1.2.1.3). Catalysed by aldehyde dehydrogenase (NAD+): MSMEI_0302, MSMEI_0320, MSMEI_0442, aldA (MSMEI_2184), aldA (MSMEI_2492), MSMEI_2807, aldA (MSMEI_3307), MSMEI_4675, aldA (MSMEI_5700).
* N-Methylhistamine => Methylimidazole acetaldehyde. N-Methylhistamine + H2O + Oxygen <=> Methylimidazole acetaldehyde + Ammonia + Hydrogen peroxide (R04674, EC 1.4.3.4). Catalysed by monoamine oxidase: aofH (MSMEI_1990).

Compounds on the reference map, across all species
L-Glutamate; 2-Oxoglutarate; L-Aspartate; 5-Phospho-alpha-D-ribose 1-diphosphate; L-Histidine; Carnosine; Histamine; N-Formimino-L-glutamate; Urocanate; L-Histidinol; N-Formyl-L-aspartate; N-Formyl-L-glutamate; L-Histidinol phosphate; N(pi)-Methyl-L-histidine; beta-Alanyl-N(pi)-methyl-L-histidine; 3-(Imidazol-4-yl)-2-oxopropyl phosphate; L-Histidinal; 1-(5-Phospho-D-ribosyl)-ATP; Phosphoribosyl-AMP; Imidazole-4-acetate; Imidazol-5-yl-pyruvate; N-Formimino-L-aspartate; 4-Imidazolone-5-propanoate; 1-(5-Phosphoribosyl)imidazole-4-acetate; D-erythro-1-(Imidazol-4-yl)glycerol 3-phosphate; 1-(5'-Phosphoribosyl)-5-amino-4-imidazolecarboxamide; 5-(5-Phospho-D-ribosylaminoformimino)-1-(5-phosphoribosyl)-imidazole-4-carboxamide; N-(5'-Phospho-D-1'-ribulosylformimino)-5-amino-1-(5''-phospho-D-ribosyl)-4-imidazolecarboxamide; N-Methylhistamine; Imidazole-4-acetaldehyde; (1-Ribosylimidazole)-4-acetate; 4-Imidazolone-5-acetate; 4-(beta-Acetylaminoethyl)imidazole; Hydantoin-5-propionate; Imidazole lactate; Ergothioneine; Thiourocanic acid; 4-Oxoglutaramate; Hercynine; Methylimidazole acetaldehyde; Methylimidazoleacetic acid; N-Carbamyl-L-glutamate; Isoglutamine; Formylisoglutamine; Dihydrourocanate; S-(Hercyn-2-yl)-L-cysteine S-oxide; gamma-L-Glutamyl-S-(hercyn-2-yl)-L-cysteine S-oxide

Modules complete in this genome
* Histidine biosynthesis, PRPP => histidine (M00026)
* Ergothioneine biosynthesis, bacteria, histidine => ergothioneine (M01062)

Related pathways
* Pentose phosphate pathway; Purine metabolism; Alanine, aspartate and glutamate metabolism
